Transport reactions in Vulpes vulpes (part 2 of 20)
Subsystem of 9627 (GEMsforTrophicLevels), a genome-scale metabolic model of Vulpes vulpes. It holds 4157 reactions and 602 genes.

reaction | equation | compartment | EC | gene rule | PMID
HMR_0403 | ATP [cytosol] + gamma-linolenate [cytosol] + H2O [cytosol] → ADP [cytosol] + gamma-linolenate [extracellular] + H+ [cytosol] + Pi [cytosol] | several | - | ABCA1 | 16858612
HMR_0400 | gamma-linolenate [extracellular] → gamma-linolenate [cytosol] | several | - | FABP7 or LOC112931950 or FABP4 or FABP12 or FABP6 or ENSVVUG00000006261 or LOC112908943 or FABP2 or ENSVVUG00000008736 or SLC27A4 or FABP3 or SLC27A1 or CD36 or ENSVVUG00000026746 or ENSVVUG00000028270 or FABP1 or SLC27A6 or LOC112917532 | 12883891, 12856180, 11023036, 1554704, 18021224, 4553030, 793184, 8725559, 8781017, 12739169
r2514: Utilized Transport | L-carnitine [endoplasmic reticulum] + palmitolate [cytosol] ⇌ L-carnitine [cytosol] + palmitolate [endoplasmic reticulum] | several | - | - | 17466261
r2513: Utilized Transport | L-carnitine [cytosol] + linolenate [endoplasmic reticulum] → L-carnitine [endoplasmic reticulum] + linolenate [cytosol] | several | - | - | 17466261
HMR_0351 | ATP [cytosol] + H2O [cytosol] + linolenate [cytosol] → ADP [cytosol] + H+ [cytosol] + linolenate [extracellular] + Pi [cytosol] | several | - | ABCA1 | 16858612
HMR_0348 | linolenate [extracellular] → linolenate [cytosol] | several | - | FABP7 or LOC112931950 or FABP4 or FABP12 or FABP6 or ENSVVUG00000006261 or LOC112908943 or FABP2 or ENSVVUG00000008736 or SLC27A4 or FABP3 or SLC27A1 or CD36 or ENSVVUG00000026746 or ENSVVUG00000028270 or FABP1 or SLC27A6 or LOC112917532 | 12883891, 12856180, 11023036, 1554704, 18021224, 4553030, 793184, 8725559, 8781017, 12739169
r2515: Utilized Transport | dihomo-gamma-linolenate [endoplasmic reticulum] + L-carnitine [cytosol] → dihomo-gamma-linolenate [cytosol] + L-carnitine [endoplasmic reticulum] | several | - | - | 17466261
HMR_0407 | ATP [cytosol] + dihomo-gamma-linolenate [cytosol] + H2O [cytosol] → ADP [cytosol] + dihomo-gamma-linolenate [extracellular] + H+ [cytosol] + Pi [cytosol] | several | - | ABCA1 | 16858612
HMR_0404 | dihomo-gamma-linolenate [extracellular] → dihomo-gamma-linolenate [cytosol] | several | - | FABP7 or LOC112931950 or FABP4 or FABP12 or FABP6 or ENSVVUG00000006261 or LOC112908943 or FABP2 or ENSVVUG00000008736 or SLC27A4 or FABP3 or SLC27A1 or CD36 or ENSVVUG00000026746 or ENSVVUG00000028270 or FABP1 or SLC27A6 or LOC112917532 | 12856180, 12883891, 11023036, 1554704, 18021224, 4553030, 793184, 8725559, 8781017, 12739169
OCDEAFABP1tc: Transport of Octadecenoyl Coeznyme A into the Enterocytes | 2 oleate [cytosol] ⇌ 2 oleate [endoplasmic reticulum] | several | - | FABP1 | 9555061, 9054409, 9082452
HMR_0225 | palmitolate [extracellular] → palmitolate [cytosol] | several | - | FABP7 or LOC112931950 or FABP4 or FABP12 or FABP6 or ENSVVUG00000006261 or LOC112908943 or FABP2 or ENSVVUG00000008736 or SLC27A4 or FABP3 or SLC27A1 or CD36 or ENSVVUG00000026746 or ENSVVUG00000028270 or FABP1 or SLC27A6 or LOC112917532 | 12856180, 12883891, 11023036, 1554704, 18021224, 4553030, 793184, 8725559, 8781017, 12739169
HMR_0231 | ATP [cytosol] + H2O [cytosol] + palmitolate [cytosol] → ADP [cytosol] + H+ [cytosol] + palmitolate [extracellular] + Pi [cytosol] | several | - | ABCA1 | 16858612
HDCAter: Palmitate Er Export | palmitate [endoplasmic reticulum] → palmitate [cytosol] | several | - | - | -
HMR_0224 | ATP [cytosol] + H2O [cytosol] + palmitate [cytosol] → ADP [cytosol] + H+ [cytosol] + palmitate [extracellular] + Pi [cytosol] | several | - | ABCA1 | 16858612
HMR_0216 | palmitate [extracellular] → palmitate [cytosol] | several | - | FABP7 or LOC112931950 or FABP4 or FABP12 or FABP6 or ENSVVUG00000006261 or LOC112908943 or FABP2 or ENSVVUG00000008736 or SLC27A4 or FABP3 or SLC27A1 or CD36 or ENSVVUG00000026746 or ENSVVUG00000028270 or FABP1 or SLC27A6 or LOC112917532 | 12883891, 12856180, 11023036, 1554704, 18021224, 4553030, 793184, 8725559, 8781017, 12739169
r2498: ATP-Binding Cassette (ABC) Tcdb:3.A.1.203.3 | ATP [cytosol] + H2O [cytosol] + palmitate [cytosol] → ADP [cytosol] + H+ [cytosol] + palmitate [peroxisome] + Pi [cytosol] | several | - | ENSVVUG00000029694 or ENSVVUG00000029695 | 18619829
HMR_9678 | palmitate [peroxisome] → palmitate [cytosol] | several | - | - | -
HMR_8939 | Na+ [extracellular] + palmitate [extracellular] → Na+ [cytosol] + palmitate [cytosol] | several | 6.2.1.- | SLC27A4 or SLC27A1 or ENSVVUG00000028270 or SLC27A6 | -
PALFATPtc: Transport of Hexadecanoate | ATP [cytosol] + CoA [cytosol] + palmitate [extracellular] → AMP [cytosol] + palmitoyl-CoA [cytosol] + PPi [cytosol] | several | 6.2.1.3 | SLC27A4 | 10518211, 20086080, 12856180
HMR_3011 | ATP [cytosol] + H2O [cytosol] + palmitoyl-CoA [cytosol] → ADP [cytosol] + H+ [cytosol] + palmitoyl-CoA [peroxisome] + Pi [cytosol] | several | - | L1CAM or PDZD4 or SSR4 or IDH3G or ENSVVUG00000029634 or ENSVVUG00000029694 or ENSVVUG00000029695 or BCAP31 or ENSVVUG00000029699 or PNCK or DUSP9 | 18619829
PMTCOAtx: Fatty Acid Intracellular Transport | palmitoyl-CoA [cytosol] ⇌ palmitoyl-CoA [peroxisome] | several | - | - | -
PMTCOAFABP1tc: Transport of Palmitoyl Coenzyme A | 2 palmitoyl-CoA [cytosol] ⇌ 2 palmitoyl-CoA [endoplasmic reticulum] | several | - | FABP1 | 9555061, 9054409, 9082452
r2497: ATP-Binding Cassette (ABC) Tcdb:3.A.1.203.3 | arachidonate [cytosol] + ATP [cytosol] + H2O [cytosol] → ADP [cytosol] + arachidonate [peroxisome] + H+ [cytosol] + Pi [cytosol] | several | - | ENSVVUG00000029694 or ENSVVUG00000029695 | 18619829
HMR_6214 | GSH [cytosol] + HCO3- [cytosol] + noradrenaline [extracellular] ⇌ GSH [extracellular] + HCO3- [extracellular] + noradrenaline [cytosol] | several | - | SLCO1A2 and SLCO1B3 | 14579113
HMR_6215 | GSH [cytosol] + HCO3- [cytosol] + serotonin [extracellular] ⇌ GSH [extracellular] + HCO3- [extracellular] + serotonin [cytosol] | several | - | SLCO1A2 and SLCO1B3 | 14579113
HMR_6219 | GSH [cytosol] + HCO3- [cytosol] + LTD4 [extracellular] ⇌ GSH [extracellular] + HCO3- [extracellular] + LTD4 [cytosol] | several | - | SLCO2A1 | 11076394, 11076396, 14579113
HMR_6220 | 20-hydroxy-arachidonate [cytosol] + GSH [extracellular] + HCO3- [extracellular] ⇌ 20-hydroxy-arachidonate [extracellular] + GSH [cytosol] + HCO3- [cytosol] | several | - | SLCO2A1 | 11076394, 11076396, 14579113
HMR_6142 | 20-hydroxy-arachidonate [cytosol] + glutathionyl-leukotriene C4 [extracellular] + HCO3- [extracellular] ⇌ 20-hydroxy-arachidonate [extracellular] + glutathionyl-leukotriene C4 [cytosol] + HCO3- [cytosol] | several | - | SLCO1B3 | 14579113, 11076396
HMR_6143 | 20-hydroxy-arachidonate [cytosol] + HCO3- [extracellular] + S-glutathionyl-2-4-dinitrobenzene [extracellular] ⇌ 20-hydroxy-arachidonate [extracellular] + HCO3- [cytosol] + S-glutathionyl-2-4-dinitrobenzene [cytosol] | several | - | SLCO1B3 | 14579113, 11076396
HMR_6144 | 20-hydroxy-arachidonate [cytosol] + HCO3- [extracellular] + S-glutathionyl-ethacrynic acid [extracellular] ⇌ 20-hydroxy-arachidonate [extracellular] + HCO3- [cytosol] + S-glutathionyl-ethacrynic acid [cytosol] | several | - | SLCO1B3 | 14579113, 11076396
HMR_6252 | 20-hydroxy-arachidonate [cytosol] ⇌ 20-hydroxy-arachidonate [extracellular] | several | - | - | 12883891, 12856180, 11023036, 1554704, 18021224, 4553030, 793184, 8725559, 8781017, 12739169
HMR_1878 | HCO3- [cytosol] + taurocholate [extracellular] → HCO3- [extracellular] + taurocholate [cytosol] | several | - | SLCO1A2 or SLCO1B3 or SLCO4A1 | -
HMR_6112 | HCO3- [cytosol] + S-glutathionyl-2-4-dinitrobenzene [cytosol] + thyroxine [extracellular] ⇌ HCO3- [extracellular] + S-glutathionyl-2-4-dinitrobenzene [extracellular] + thyroxine [cytosol] | several | - | SLCO1A2 and SLCO1B3 | 14579113, 11076396
HMR_6113 | HCO3- [cytosol] + S-glutathionyl-ethacrynic acid [cytosol] + thyroxine [extracellular] ⇌ HCO3- [extracellular] + S-glutathionyl-ethacrynic acid [extracellular] + thyroxine [cytosol] | several | - | SLCO1A2 and SLCO1B3 | 14579113, 11076396
HMR_6115 | HCO3- [cytosol] + S-glutathionyl-2-4-dinitrobenzene [cytosol] + triiodothyronine [extracellular] ⇌ HCO3- [extracellular] + S-glutathionyl-2-4-dinitrobenzene [extracellular] + triiodothyronine [cytosol] | several | - | SLCO1A2 and SLCO1B3 | 14579113, 11076396
HMR_6116 | HCO3- [cytosol] + S-glutathionyl-ethacrynic acid [cytosol] + triiodothyronine [extracellular] ⇌ HCO3- [extracellular] + S-glutathionyl-ethacrynic acid [extracellular] + triiodothyronine [cytosol] | several | - | SLCO1A2 and SLCO1B3 | 14579113, 11076396
HMR_6118 | HCO3- [cytosol] + reverse triiodthyronine [extracellular] + S-glutathionyl-2-4-dinitrobenzene [cytosol] ⇌ HCO3- [extracellular] + reverse triiodthyronine [cytosol] + S-glutathionyl-2-4-dinitrobenzene [extracellular] | several | - | SLCO1A2 and SLCO1B3 | 14579113, 11076396
HMR_6119 | HCO3- [cytosol] + reverse triiodthyronine [extracellular] + S-glutathionyl-ethacrynic acid [cytosol] ⇌ HCO3- [extracellular] + reverse triiodthyronine [cytosol] + S-glutathionyl-ethacrynic acid [extracellular] | several | - | SLCO1A2 and SLCO1B3 | 14579113, 11076396
HMR_6121 | HCO3- [cytosol] + prostaglandin E2 [extracellular] + S-glutathionyl-2-4-dinitrobenzene [cytosol] ⇌ HCO3- [extracellular] + prostaglandin E2 [cytosol] + S-glutathionyl-2-4-dinitrobenzene [extracellular] | several | - | SLCO1A2 and SLCO1B3 | 14579113, 11076396
HMR_6122 | HCO3- [cytosol] + prostaglandin E2 [extracellular] + S-glutathionyl-ethacrynic acid [cytosol] ⇌ HCO3- [extracellular] + prostaglandin E2 [cytosol] + S-glutathionyl-ethacrynic acid [extracellular] | several | - | SLCO1A2 and SLCO1B3 | 14579113, 11076396
HMR_6126 | glutathionyl-leukotriene C4 [cytosol] + HCO3- [cytosol] + leukotriene C4 [extracellular] ⇌ glutathionyl-leukotriene C4 [extracellular] + HCO3- [extracellular] + leukotriene C4 [cytosol] | several | - | SLCO1B3 | 14579113, 11076396
HMR_6130 | estrone 3-sulfate [extracellular] + glutathionyl-leukotriene C4 [cytosol] + HCO3- [cytosol] ⇌ estrone 3-sulfate [cytosol] + glutathionyl-leukotriene C4 [extracellular] + HCO3- [extracellular] | several | - | SLCO1B3 | 14579113, 11076396
HMR_6131 | estrone 3-sulfate [extracellular] + HCO3- [cytosol] + S-glutathionyl-2-4-dinitrobenzene [cytosol] ⇌ estrone 3-sulfate [cytosol] + HCO3- [extracellular] + S-glutathionyl-2-4-dinitrobenzene [extracellular] | several | - | SLCO1B3 | 14579113, 11076396
HMR_6132 | estrone 3-sulfate [extracellular] + HCO3- [cytosol] + S-glutathionyl-ethacrynic acid [cytosol] ⇌ estrone 3-sulfate [cytosol] + HCO3- [extracellular] + S-glutathionyl-ethacrynic acid [extracellular] | several | - | SLCO1B3 | 14579113, 11076396
HMR_7944: HMR 7944 | estrone 3-sulfate [cytosol] ⇌ estrone 3-sulfate [endoplasmic reticulum] | several | - | - | -
ESTROSABCCte: Estrone-Sulphate Transport by ABCa11 | ATP [cytosol] + estrone 3-sulfate [cytosol] + H2O [cytosol] → ADP [cytosol] + estrone 3-sulfate [extracellular] + H+ [cytosol] + Pi [cytosol] | several | - | ABCC11 | -
HMR_6129 | estrone 3-sulfate [extracellular] + HCO3- [cytosol] → estrone 3-sulfate [cytosol] + HCO3- [extracellular] | several | - | SLCO1A2 or SLCO1B3 or SLCO1C1 or SLCO3A1 or SLCO4A1 or SLCO2B1 | -
HMR_6127 | HCO3- [cytosol] + leukotriene C4 [extracellular] + S-glutathionyl-2-4-dinitrobenzene [cytosol] ⇌ HCO3- [extracellular] + leukotriene C4 [cytosol] + S-glutathionyl-2-4-dinitrobenzene [extracellular] | several | - | SLCO1B3 | 14579113, 11076396
HMR_6128 | HCO3- [cytosol] + leukotriene C4 [extracellular] + S-glutathionyl-ethacrynic acid [cytosol] ⇌ HCO3- [extracellular] + leukotriene C4 [cytosol] + S-glutathionyl-ethacrynic acid [extracellular] | several | - | SLCO1B3 | 14579113, 11076396
HMR_6133 | dehydroepiandrosterone sulfate [extracellular] + glutathionyl-leukotriene C4 [cytosol] + HCO3- [cytosol] ⇌ dehydroepiandrosterone sulfate [cytosol] + glutathionyl-leukotriene C4 [extracellular] + HCO3- [extracellular] | several | - | SLCO1B3 | 14579113, 11076396
HMR_6134 | dehydroepiandrosterone sulfate [extracellular] + HCO3- [cytosol] + S-glutathionyl-2-4-dinitrobenzene [cytosol] ⇌ dehydroepiandrosterone sulfate [cytosol] + HCO3- [extracellular] + S-glutathionyl-2-4-dinitrobenzene [extracellular] | several | - | SLCO1B3 | 14579113, 11076396
HMR_6135 | dehydroepiandrosterone sulfate [extracellular] + HCO3- [cytosol] + S-glutathionyl-ethacrynic acid [cytosol] ⇌ dehydroepiandrosterone sulfate [cytosol] + HCO3- [extracellular] + S-glutathionyl-ethacrynic acid [extracellular] | several | - | SLCO1B3 | 14579113, 11076396
HMR_7951 | dehydroepiandrosterone sulfate [cytosol] ⇌ dehydroepiandrosterone sulfate [endoplasmic reticulum] | several | - | - | -
DHEASABCCte: Dhea Transport by ABCa11 | ATP [cytosol] + dehydroepiandrosterone sulfate [cytosol] + H2O [cytosol] → ADP [cytosol] + dehydroepiandrosterone sulfate [extracellular] + H+ [cytosol] + Pi [cytosol] | several | - | ABCC11 | -
HMR_6249 | dehydroepiandrosterone sulfate [extracellular] → dehydroepiandrosterone sulfate [cytosol] | several | - | ABCC11 or SLCO2B1 | 12883891, 12856180, 11023036, 1554704, 18021224, 4553030, 793184, 8725559, 8781017, 12739169
HMR_8847 | dehydroepiandrosterone sulfate [extracellular] + HCO3- [cytosol] → dehydroepiandrosterone sulfate [cytosol] + HCO3- [extracellular] | several | - | SLCO1A2 or SLCO1B3 or SLCO2B1 | -
HMR_6139 | glutathionyl-leukotriene C4 [cytosol] + HCO3- [cytosol] + LTD4 [extracellular] ⇌ glutathionyl-leukotriene C4 [extracellular] + HCO3- [extracellular] + LTD4 [cytosol] | several | - | SLCO1B3 | 14579113, 11076396
HMR_6145 | glutathionyl-leukotriene C4 [cytosol] + HCO3- [cytosol] + thromboxane B2 [extracellular] ⇌ glutathionyl-leukotriene C4 [extracellular] + HCO3- [extracellular] + thromboxane B2 [cytosol] | several | - | SLCO1B3 | 14579113, 11076396
HMR_6148 | glutathionyl-leukotriene C4 [cytosol] + HCO3- [cytosol] + leukotriene A4 [extracellular] ⇌ glutathionyl-leukotriene C4 [extracellular] + HCO3- [extracellular] + leukotriene A4 [cytosol] | several | - | SLCO1B3 | 14579113, 11076396
HMR_6151 | glutathionyl-leukotriene C4 [cytosol] + HCO3- [cytosol] + leukotriene B4 [extracellular] ⇌ glutathionyl-leukotriene C4 [extracellular] + HCO3- [extracellular] + leukotriene B4 [cytosol] | several | - | SLCO1B3 | 14579113, 11076396
HMR_6154 | glutathionyl-leukotriene C4 [cytosol] + HCO3- [cytosol] + leukotriene E4 [extracellular] ⇌ glutathionyl-leukotriene C4 [extracellular] + HCO3- [extracellular] + leukotriene E4 [cytosol] | several | - | SLCO1B3 | 14579113, 11076396
HMR_6157 | glutathionyl-leukotriene C4 [cytosol] + HCO3- [cytosol] + leukotriene F4 [extracellular] ⇌ glutathionyl-leukotriene C4 [extracellular] + HCO3- [extracellular] + leukotriene F4 [cytosol] | several | - | SLCO1B3 | 14579113, 11076396
HMR_6163 | glutathionyl-leukotriene C4 [cytosol] + HCO3- [cytosol] + prostaglandin A1 [extracellular] ⇌ glutathionyl-leukotriene C4 [extracellular] + HCO3- [extracellular] + prostaglandin A1 [cytosol] | several | - | SLCO1B3 | 14579113, 11076396
HMR_6166 | glutathionyl-leukotriene C4 [cytosol] + HCO3- [cytosol] + prostaglandin A2 [extracellular] ⇌ glutathionyl-leukotriene C4 [extracellular] + HCO3- [extracellular] + prostaglandin A2 [cytosol] | several | - | SLCO1B3 | 14579113, 11076396
HMR_6169 | glutathionyl-leukotriene C4 [cytosol] + HCO3- [cytosol] + prostaglandin B1 [extracellular] ⇌ glutathionyl-leukotriene C4 [extracellular] + HCO3- [extracellular] + prostaglandin B1 [cytosol] | several | - | SLCO1B3 | 14579113, 11076396
HMR_6172 | glutathionyl-leukotriene C4 [cytosol] + HCO3- [cytosol] + prostaglandin B2 [extracellular] ⇌ glutathionyl-leukotriene C4 [extracellular] + HCO3- [extracellular] + prostaglandin B2 [cytosol] | several | - | SLCO1B3 | 14579113, 11076396
HMR_6175 | glutathionyl-leukotriene C4 [cytosol] + HCO3- [cytosol] + prostaglandin C1 [extracellular] ⇌ glutathionyl-leukotriene C4 [extracellular] + HCO3- [extracellular] + prostaglandin C1 [cytosol] | several | - | SLCO1B3 | 14579113, 11076396
HMR_6178 | glutathionyl-leukotriene C4 [cytosol] + HCO3- [cytosol] + prostaglandin C2 [extracellular] ⇌ glutathionyl-leukotriene C4 [extracellular] + HCO3- [extracellular] + prostaglandin C2 [cytosol] | several | - | SLCO1B3 | 14579113, 11076396
HMR_6181 | glutathionyl-leukotriene C4 [cytosol] + HCO3- [cytosol] + prostaglandin D1 [extracellular] ⇌ glutathionyl-leukotriene C4 [extracellular] + HCO3- [extracellular] + prostaglandin D1 [cytosol] | several | - | SLCO1B3 | 14579113, 11076396
HMR_6184 | glutathionyl-leukotriene C4 [cytosol] + HCO3- [cytosol] + prostaglandin D2 [extracellular] ⇌ glutathionyl-leukotriene C4 [extracellular] + HCO3- [extracellular] + prostaglandin D2 [cytosol] | several | - | SLCO1B3 | 14579113, 11076396
HMR_6187 | glutathionyl-leukotriene C4 [cytosol] + HCO3- [cytosol] + prostaglandin D3 [extracellular] ⇌ glutathionyl-leukotriene C4 [extracellular] + HCO3- [extracellular] + prostaglandin D3 [cytosol] | several | - | SLCO1B3 | 14579113, 11076396
HMR_6190 | glutathionyl-leukotriene C4 [cytosol] + HCO3- [cytosol] + prostaglandin E1 [extracellular] ⇌ glutathionyl-leukotriene C4 [extracellular] + HCO3- [extracellular] + prostaglandin E1 [cytosol] | several | - | SLCO1B3 | 14579113, 11076396
HMR_6193 | glutathionyl-leukotriene C4 [cytosol] + HCO3- [cytosol] + prostaglandin E3 [extracellular] ⇌ glutathionyl-leukotriene C4 [extracellular] + HCO3- [extracellular] + prostaglandin E3 [cytosol] | several | - | SLCO1B3 | 14579113, 11076396
HMR_6196 | glutathionyl-leukotriene C4 [cytosol] + HCO3- [cytosol] + prostaglandin F1alpha [extracellular] ⇌ glutathionyl-leukotriene C4 [extracellular] + HCO3- [extracellular] + prostaglandin F1alpha [cytosol] | several | - | SLCO1B3 | 14579113, 11076396
HMR_6199 | glutathionyl-leukotriene C4 [cytosol] + HCO3- [cytosol] + prostaglandin F2alpha [extracellular] ⇌ glutathionyl-leukotriene C4 [extracellular] + HCO3- [extracellular] + prostaglandin F2alpha [cytosol] | several | - | SLCO1B3 | 14579113, 11076396
HMR_6202 | glutathionyl-leukotriene C4 [cytosol] + HCO3- [cytosol] + prostaglandin F2beta [extracellular] ⇌ glutathionyl-leukotriene C4 [extracellular] + HCO3- [extracellular] + prostaglandin F2beta [cytosol] | several | - | SLCO1B3 | 14579113, 11076396
HMR_6205 | glutathionyl-leukotriene C4 [cytosol] + HCO3- [cytosol] + prostaglandin G2 [extracellular] ⇌ glutathionyl-leukotriene C4 [extracellular] + HCO3- [extracellular] + prostaglandin G2 [cytosol] | several | - | SLCO1B3 | 14579113, 11076396
HMR_6208 | glutathionyl-leukotriene C4 [cytosol] + HCO3- [cytosol] + prostaglandin H2 [extracellular] ⇌ glutathionyl-leukotriene C4 [extracellular] + HCO3- [extracellular] + prostaglandin H2 [cytosol] | several | - | SLCO1B3 | 14579113, 11076396
HMR_6211 | glutathionyl-leukotriene C4 [cytosol] + HCO3- [cytosol] + prostaglandin I2 [extracellular] ⇌ glutathionyl-leukotriene C4 [extracellular] + HCO3- [extracellular] + prostaglandin I2 [cytosol] | several | - | SLCO1B3 | 14579113, 11076396
HMR_6140 | HCO3- [cytosol] + LTD4 [extracellular] + S-glutathionyl-2-4-dinitrobenzene [cytosol] ⇌ HCO3- [extracellular] + LTD4 [cytosol] + S-glutathionyl-2-4-dinitrobenzene [extracellular] | several | - | SLCO1B3 | 14579113, 11076396
HMR_6141 | HCO3- [cytosol] + LTD4 [extracellular] + S-glutathionyl-ethacrynic acid [cytosol] ⇌ HCO3- [extracellular] + LTD4 [cytosol] + S-glutathionyl-ethacrynic acid [extracellular] | several | - | SLCO1B3 | 14579113, 11076396
HMR_6146 | HCO3- [cytosol] + S-glutathionyl-2-4-dinitrobenzene [cytosol] + thromboxane B2 [extracellular] ⇌ HCO3- [extracellular] + S-glutathionyl-2-4-dinitrobenzene [extracellular] + thromboxane B2 [cytosol] | several | - | SLCO1B3 | 14579113, 11076396
HMR_6147 | HCO3- [cytosol] + S-glutathionyl-ethacrynic acid [cytosol] + thromboxane B2 [extracellular] ⇌ HCO3- [extracellular] + S-glutathionyl-ethacrynic acid [extracellular] + thromboxane B2 [cytosol] | several | - | SLCO1B3 | 14579113, 11076396
HMR_6149 | HCO3- [cytosol] + leukotriene A4 [extracellular] + S-glutathionyl-2-4-dinitrobenzene [cytosol] ⇌ HCO3- [extracellular] + leukotriene A4 [cytosol] + S-glutathionyl-2-4-dinitrobenzene [extracellular] | several | - | SLCO1B3 | 14579113, 11076396
HMR_6150 | HCO3- [cytosol] + leukotriene A4 [extracellular] + S-glutathionyl-ethacrynic acid [cytosol] ⇌ HCO3- [extracellular] + leukotriene A4 [cytosol] + S-glutathionyl-ethacrynic acid [extracellular] | several | - | SLCO1B3 | 14579113, 11076396
HMR_6152 | HCO3- [cytosol] + leukotriene B4 [extracellular] + S-glutathionyl-2-4-dinitrobenzene [cytosol] ⇌ HCO3- [extracellular] + leukotriene B4 [cytosol] + S-glutathionyl-2-4-dinitrobenzene [extracellular] | several | - | SLCO1B3 | 14579113, 11076396
HMR_6153 | HCO3- [cytosol] + leukotriene B4 [extracellular] + S-glutathionyl-ethacrynic acid [cytosol] ⇌ HCO3- [extracellular] + leukotriene B4 [cytosol] + S-glutathionyl-ethacrynic acid [extracellular] | several | - | SLCO1B3 | 14579113, 11076396
HMR_6155 | HCO3- [cytosol] + leukotriene E4 [extracellular] + S-glutathionyl-2-4-dinitrobenzene [cytosol] ⇌ HCO3- [extracellular] + leukotriene E4 [cytosol] + S-glutathionyl-2-4-dinitrobenzene [extracellular] | several | - | SLCO1B3 | 14579113, 11076396
HMR_6156 | HCO3- [cytosol] + leukotriene E4 [extracellular] + S-glutathionyl-ethacrynic acid [cytosol] ⇌ HCO3- [extracellular] + leukotriene E4 [cytosol] + S-glutathionyl-ethacrynic acid [extracellular] | several | - | SLCO1B3 | 14579113, 11076396
HMR_6158 | HCO3- [cytosol] + leukotriene F4 [extracellular] + S-glutathionyl-2-4-dinitrobenzene [cytosol] ⇌ HCO3- [extracellular] + leukotriene F4 [cytosol] + S-glutathionyl-2-4-dinitrobenzene [extracellular] | several | - | SLCO1B3 | 14579113, 11076396
HMR_6159 | HCO3- [cytosol] + leukotriene F4 [extracellular] + S-glutathionyl-ethacrynic acid [cytosol] ⇌ HCO3- [extracellular] + leukotriene F4 [cytosol] + S-glutathionyl-ethacrynic acid [extracellular] | several | - | SLCO1B3 | 14579113, 11076396
HMR_6164 | HCO3- [cytosol] + prostaglandin A1 [extracellular] + S-glutathionyl-2-4-dinitrobenzene [cytosol] ⇌ HCO3- [extracellular] + prostaglandin A1 [cytosol] + S-glutathionyl-2-4-dinitrobenzene [extracellular] | several | - | SLCO1B3 | 14579113, 11076396
HMR_6165 | HCO3- [cytosol] + prostaglandin A1 [extracellular] + S-glutathionyl-ethacrynic acid [cytosol] ⇌ HCO3- [extracellular] + prostaglandin A1 [cytosol] + S-glutathionyl-ethacrynic acid [extracellular] | several | - | SLCO1B3 | 14579113, 11076396
HMR_6167 | HCO3- [cytosol] + prostaglandin A2 [extracellular] + S-glutathionyl-2-4-dinitrobenzene [cytosol] ⇌ HCO3- [extracellular] + prostaglandin A2 [cytosol] + S-glutathionyl-2-4-dinitrobenzene [extracellular] | several | - | SLCO1B3 | 14579113, 11076396
HMR_6168 | HCO3- [cytosol] + prostaglandin A2 [extracellular] + S-glutathionyl-ethacrynic acid [cytosol] ⇌ HCO3- [extracellular] + prostaglandin A2 [cytosol] + S-glutathionyl-ethacrynic acid [extracellular] | several | - | SLCO1B3 | 14579113, 11076396
HMR_6170 | HCO3- [cytosol] + prostaglandin B1 [extracellular] + S-glutathionyl-2-4-dinitrobenzene [cytosol] ⇌ HCO3- [extracellular] + prostaglandin B1 [cytosol] + S-glutathionyl-2-4-dinitrobenzene [extracellular] | several | - | SLCO1B3 | 14579113, 11076396
HMR_6171 | HCO3- [cytosol] + prostaglandin B1 [extracellular] + S-glutathionyl-ethacrynic acid [cytosol] ⇌ HCO3- [extracellular] + prostaglandin B1 [cytosol] + S-glutathionyl-ethacrynic acid [extracellular] | several | - | SLCO1B3 | 14579113, 11076396
HMR_6173 | HCO3- [cytosol] + prostaglandin B2 [extracellular] + S-glutathionyl-2-4-dinitrobenzene [cytosol] ⇌ HCO3- [extracellular] + prostaglandin B2 [cytosol] + S-glutathionyl-2-4-dinitrobenzene [extracellular] | several | - | SLCO1B3 | 14579113, 11076396
HMR_6174 | HCO3- [cytosol] + prostaglandin B2 [extracellular] + S-glutathionyl-ethacrynic acid [cytosol] ⇌ HCO3- [extracellular] + prostaglandin B2 [cytosol] + S-glutathionyl-ethacrynic acid [extracellular] | several | - | SLCO1B3 | 14579113, 11076396
HMR_6176 | HCO3- [cytosol] + prostaglandin C1 [extracellular] + S-glutathionyl-2-4-dinitrobenzene [cytosol] ⇌ HCO3- [extracellular] + prostaglandin C1 [cytosol] + S-glutathionyl-2-4-dinitrobenzene [extracellular] | several | - | SLCO1B3 | 14579113, 11076396
HMR_6177 | HCO3- [cytosol] + prostaglandin C1 [extracellular] + S-glutathionyl-ethacrynic acid [cytosol] ⇌ HCO3- [extracellular] + prostaglandin C1 [cytosol] + S-glutathionyl-ethacrynic acid [extracellular] | several | - | SLCO1B3 | 14579113, 11076396
HMR_6179 | HCO3- [cytosol] + prostaglandin C2 [extracellular] + S-glutathionyl-2-4-dinitrobenzene [cytosol] ⇌ HCO3- [extracellular] + prostaglandin C2 [cytosol] + S-glutathionyl-2-4-dinitrobenzene [extracellular] | several | - | SLCO1B3 | 14579113, 11076396
HMR_6180 | HCO3- [cytosol] + prostaglandin C2 [extracellular] + S-glutathionyl-ethacrynic acid [cytosol] ⇌ HCO3- [extracellular] + prostaglandin C2 [cytosol] + S-glutathionyl-ethacrynic acid [extracellular] | several | - | SLCO1B3 | 14579113, 11076396
HMR_6182 | HCO3- [cytosol] + prostaglandin D1 [extracellular] + S-glutathionyl-2-4-dinitrobenzene [cytosol] ⇌ HCO3- [extracellular] + prostaglandin D1 [cytosol] + S-glutathionyl-2-4-dinitrobenzene [extracellular] | several | - | SLCO1B3 | 14579113, 11076396
HMR_6183 | HCO3- [cytosol] + prostaglandin D1 [extracellular] + S-glutathionyl-ethacrynic acid [cytosol] ⇌ HCO3- [extracellular] + prostaglandin D1 [cytosol] + S-glutathionyl-ethacrynic acid [extracellular] | several | - | SLCO1B3 | 14579113, 11076396
HMR_6185 | HCO3- [cytosol] + prostaglandin D2 [extracellular] + S-glutathionyl-2-4-dinitrobenzene [cytosol] ⇌ HCO3- [extracellular] + prostaglandin D2 [cytosol] + S-glutathionyl-2-4-dinitrobenzene [extracellular] | several | - | SLCO1B3 | 14579113, 11076396
HMR_6186 | HCO3- [cytosol] + prostaglandin D2 [extracellular] + S-glutathionyl-ethacrynic acid [cytosol] ⇌ HCO3- [extracellular] + prostaglandin D2 [cytosol] + S-glutathionyl-ethacrynic acid [extracellular] | several | - | SLCO1B3 | 14579113, 11076396
HMR_6188 | HCO3- [cytosol] + prostaglandin D3 [extracellular] + S-glutathionyl-2-4-dinitrobenzene [cytosol] ⇌ HCO3- [extracellular] + prostaglandin D3 [cytosol] + S-glutathionyl-2-4-dinitrobenzene [extracellular] | several | - | SLCO1B3 | 14579113, 11076396
HMR_6189 | HCO3- [cytosol] + prostaglandin D3 [extracellular] + S-glutathionyl-ethacrynic acid [cytosol] ⇌ HCO3- [extracellular] + prostaglandin D3 [cytosol] + S-glutathionyl-ethacrynic acid [extracellular] | several | - | SLCO1B3 | 14579113, 11076396
HMR_6191 | HCO3- [cytosol] + prostaglandin E1 [extracellular] + S-glutathionyl-2-4-dinitrobenzene [cytosol] ⇌ HCO3- [extracellular] + prostaglandin E1 [cytosol] + S-glutathionyl-2-4-dinitrobenzene [extracellular] | several | - | SLCO1B3 | 14579113, 11076396
HMR_6192 | HCO3- [cytosol] + prostaglandin E1 [extracellular] + S-glutathionyl-ethacrynic acid [cytosol] ⇌ HCO3- [extracellular] + prostaglandin E1 [cytosol] + S-glutathionyl-ethacrynic acid [extracellular] | several | - | SLCO1B3 | 14579113, 11076396
HMR_6194 | HCO3- [cytosol] + prostaglandin E3 [extracellular] + S-glutathionyl-2-4-dinitrobenzene [cytosol] ⇌ HCO3- [extracellular] + prostaglandin E3 [cytosol] + S-glutathionyl-2-4-dinitrobenzene [extracellular] | several | - | SLCO1B3 | 14579113, 11076396
HMR_6195 | HCO3- [cytosol] + prostaglandin E3 [extracellular] + S-glutathionyl-ethacrynic acid [cytosol] ⇌ HCO3- [extracellular] + prostaglandin E3 [cytosol] + S-glutathionyl-ethacrynic acid [extracellular] | several | - | SLCO1B3 | 14579113, 11076396
HMR_6197 | HCO3- [cytosol] + prostaglandin F1alpha [extracellular] + S-glutathionyl-2-4-dinitrobenzene [cytosol] ⇌ HCO3- [extracellular] + prostaglandin F1alpha [cytosol] + S-glutathionyl-2-4-dinitrobenzene [extracellular] | several | - | SLCO1B3 | 14579113, 11076396
HMR_6198 | HCO3- [cytosol] + prostaglandin F1alpha [extracellular] + S-glutathionyl-ethacrynic acid [cytosol] ⇌ HCO3- [extracellular] + prostaglandin F1alpha [cytosol] + S-glutathionyl-ethacrynic acid [extracellular] | several | - | SLCO1B3 | 14579113, 11076396
HMR_6200 | HCO3- [cytosol] + prostaglandin F2alpha [extracellular] + S-glutathionyl-2-4-dinitrobenzene [cytosol] ⇌ HCO3- [extracellular] + prostaglandin F2alpha [cytosol] + S-glutathionyl-2-4-dinitrobenzene [extracellular] | several | - | SLCO1B3 | 14579113, 11076396
HMR_6201 | HCO3- [cytosol] + prostaglandin F2alpha [extracellular] + S-glutathionyl-ethacrynic acid [cytosol] ⇌ HCO3- [extracellular] + prostaglandin F2alpha [cytosol] + S-glutathionyl-ethacrynic acid [extracellular] | several | - | SLCO1B3 | 14579113, 11076396
HMR_6203 | HCO3- [cytosol] + prostaglandin F2beta [extracellular] + S-glutathionyl-2-4-dinitrobenzene [cytosol] ⇌ HCO3- [extracellular] + prostaglandin F2beta [cytosol] + S-glutathionyl-2-4-dinitrobenzene [extracellular] | several | - | SLCO1B3 | 14579113, 11076396
HMR_6204 | HCO3- [cytosol] + prostaglandin F2beta [extracellular] + S-glutathionyl-ethacrynic acid [cytosol] ⇌ HCO3- [extracellular] + prostaglandin F2beta [cytosol] + S-glutathionyl-ethacrynic acid [extracellular] | several | - | SLCO1B3 | 14579113, 11076396
HMR_6206 | HCO3- [cytosol] + prostaglandin G2 [extracellular] + S-glutathionyl-2-4-dinitrobenzene [cytosol] ⇌ HCO3- [extracellular] + prostaglandin G2 [cytosol] + S-glutathionyl-2-4-dinitrobenzene [extracellular] | several | - | SLCO1B3 | 14579113, 11076396
HMR_6207 | HCO3- [cytosol] + prostaglandin G2 [extracellular] + S-glutathionyl-ethacrynic acid [cytosol] ⇌ HCO3- [extracellular] + prostaglandin G2 [cytosol] + S-glutathionyl-ethacrynic acid [extracellular] | several | - | SLCO1B3 | 14579113, 11076396
HMR_6209 | HCO3- [cytosol] + prostaglandin H2 [extracellular] + S-glutathionyl-2-4-dinitrobenzene [cytosol] ⇌ HCO3- [extracellular] + prostaglandin H2 [cytosol] + S-glutathionyl-2-4-dinitrobenzene [extracellular] | several | - | SLCO1B3 | 14579113, 11076396
HMR_6210 | HCO3- [cytosol] + prostaglandin H2 [extracellular] + S-glutathionyl-ethacrynic acid [cytosol] ⇌ HCO3- [extracellular] + prostaglandin H2 [cytosol] + S-glutathionyl-ethacrynic acid [extracellular] | several | - | SLCO1B3 | 14579113, 11076396
HMR_6212 | HCO3- [cytosol] + prostaglandin I2 [extracellular] + S-glutathionyl-2-4-dinitrobenzene [cytosol] ⇌ HCO3- [extracellular] + prostaglandin I2 [cytosol] + S-glutathionyl-2-4-dinitrobenzene [extracellular] | several | - | SLCO1B3 | 14579113, 11076396
HMR_6213 | HCO3- [cytosol] + prostaglandin I2 [extracellular] + S-glutathionyl-ethacrynic acid [cytosol] ⇌ HCO3- [extracellular] + prostaglandin I2 [cytosol] + S-glutathionyl-ethacrynic acid [extracellular] | several | - | SLCO1B3 | 14579113, 11076396
HMR_6221 | GSH [cytosol] + HCO3- [cytosol] + leukotriene A4 [extracellular] ⇌ GSH [extracellular] + HCO3- [extracellular] + leukotriene A4 [cytosol] | several | - | SLCO2A1 | 11076394, 11076396, 14579113
HMR_6222 | GSH [cytosol] + HCO3- [cytosol] + leukotriene B4 [extracellular] ⇌ GSH [extracellular] + HCO3- [extracellular] + leukotriene B4 [cytosol] | several | - | SLCO2A1 | 11076394, 11076396, 14579113
HMR_6223 | GSH [cytosol] + HCO3- [cytosol] + leukotriene F4 [extracellular] ⇌ GSH [extracellular] + HCO3- [extracellular] + leukotriene F4 [cytosol] | several | - | SLCO2A1 | 11076394, 11076396, 14579113
HMR_6224 | GSH [cytosol] + HCO3- [cytosol] + prostaglandin A1 [extracellular] ⇌ GSH [extracellular] + HCO3- [extracellular] + prostaglandin A1 [cytosol] | several | - | SLCO2A1 | 11076394, 11076396, 14579113
HMR_6225 | GSH [cytosol] + HCO3- [cytosol] + prostaglandin A2 [extracellular] ⇌ GSH [extracellular] + HCO3- [extracellular] + prostaglandin A2 [cytosol] | several | - | SLCO2A1 | 11076394, 11076396, 14579113
HMR_6226 | GSH [cytosol] + HCO3- [cytosol] + prostaglandin B1 [extracellular] ⇌ GSH [extracellular] + HCO3- [extracellular] + prostaglandin B1 [cytosol] | several | - | SLCO2A1 | 11076394, 11076396, 14579113
HMR_6227 | GSH [cytosol] + HCO3- [cytosol] + prostaglandin B2 [extracellular] ⇌ GSH [extracellular] + HCO3- [extracellular] + prostaglandin B2 [cytosol] | several | - | SLCO2A1 | 11076394, 11076396, 14579113
HMR_6228 | GSH [cytosol] + HCO3- [cytosol] + prostaglandin C1 [extracellular] ⇌ GSH [extracellular] + HCO3- [extracellular] + prostaglandin C1 [cytosol] | several | - | SLCO2A1 | 11076394, 11076396, 14579113
HMR_6229 | GSH [cytosol] + HCO3- [cytosol] + prostaglandin C2 [extracellular] ⇌ GSH [extracellular] + HCO3- [extracellular] + prostaglandin C2 [cytosol] | several | - | SLCO2A1 | 11076394, 11076396, 14579113
HMR_6230 | GSH [cytosol] + HCO3- [cytosol] + prostaglandin D1 [extracellular] ⇌ GSH [extracellular] + HCO3- [extracellular] + prostaglandin D1 [cytosol] | several | - | SLCO2A1 | 11076394, 11076396, 14579113
HMR_6231 | GSH [cytosol] + HCO3- [cytosol] + prostaglandin D2 [extracellular] ⇌ GSH [extracellular] + HCO3- [extracellular] + prostaglandin D2 [cytosol] | several | - | SLCO2A1 | 11076394, 11076396, 14579113
HMR_6232 | GSH [cytosol] + HCO3- [cytosol] + prostaglandin D3 [extracellular] ⇌ GSH [extracellular] + HCO3- [extracellular] + prostaglandin D3 [cytosol] | several | - | SLCO2A1 | 11076394, 11076396, 14579113
HMR_6233 | GSH [cytosol] + HCO3- [cytosol] + prostaglandin E1 [extracellular] ⇌ GSH [extracellular] + HCO3- [extracellular] + prostaglandin E1 [cytosol] | several | - | SLCO2A1 | 11076394, 11076396, 14579113
HMR_6234 | GSH [cytosol] + HCO3- [cytosol] + prostaglandin E3 [extracellular] ⇌ GSH [extracellular] + HCO3- [extracellular] + prostaglandin E3 [cytosol] | several | - | SLCO2A1 | 11076394, 11076396, 14579113
HMR_6235 | GSH [cytosol] + HCO3- [cytosol] + prostaglandin F1alpha [extracellular] ⇌ GSH [extracellular] + HCO3- [extracellular] + prostaglandin F1alpha [cytosol] | several | - | SLCO2A1 | 11076394, 11076396, 14579113
HMR_6236 | GSH [cytosol] + HCO3- [cytosol] + prostaglandin F2alpha [extracellular] ⇌ GSH [extracellular] + HCO3- [extracellular] + prostaglandin F2alpha [cytosol] | several | - | SLCO2A1 | 11076394, 11076396, 14579113
HMR_6237 | GSH [cytosol] + HCO3- [cytosol] + prostaglandin F2beta [extracellular] ⇌ GSH [extracellular] + HCO3- [extracellular] + prostaglandin F2beta [cytosol] | several | - | SLCO2A1 | 11076394, 11076396, 14579113
HMR_6238 | GSH [cytosol] + HCO3- [cytosol] + prostaglandin G2 [extracellular] ⇌ GSH [extracellular] + HCO3- [extracellular] + prostaglandin G2 [cytosol] | several | - | SLCO2A1 | 11076394, 11076396, 14579113
HMR_6239 | GSH [cytosol] + HCO3- [cytosol] + prostaglandin H2 [extracellular] ⇌ GSH [extracellular] + HCO3- [extracellular] + prostaglandin H2 [cytosol] | several | - | SLCO2A1 | 11076394, 11076396, 14579113
HMR_6240 | GSH [cytosol] + HCO3- [cytosol] + prostaglandin I2 [extracellular] ⇌ GSH [extracellular] + HCO3- [extracellular] + prostaglandin I2 [cytosol] | several | - | SLCO2A1 | 11076394, 11076396, 14579113
r2315: Resistance-Nodulation-Cell Division (Rnd) Tcdb:2.A.60.1.2 | GSH [cytosol] + HCO3- [cytosol] + 10-HETE [extracellular] ⇌ 10-HETE [cytosol] + GSH [extracellular] + HCO3- [extracellular] | several | - | SLCO2A1 | 11076394, 11076396, 14579113
r2346: Organic Anion Transporter 5 Utilized Transport | 10-HETE [extracellular] ⇌ 10-HETE [cytosol] | several | - | SLC22A10 | 11023036, 12739169, 12856180, 12883891, 1554704, 18021224, 4553030, 793184, 8725559, 8781017
WHARACHDt: Transport of W-Hydroxyl Arachidonic Acid, Active Transport | 10-HETE [cytosol] + ATP [cytosol] + H2O [cytosol] → ADP [cytosol] + H+ [cytosol] + Pi [cytosol] + 10-HETE [extracellular] | several | - | - | 24653705, 9831619, 5555776, 23104810
r2236: Resistance-Nodulation-Cell Division (Rnd) Tcdb:2.A.60.1.5 | glutathionyl-leukotriene C4 [cytosol] + HCO3- [cytosol] + 10-HETE [extracellular] → 10-HETE [cytosol] + glutathionyl-leukotriene C4 [extracellular] + HCO3- [extracellular] | several | - | SLCO1B3 | 11076396, 14579113
WHARACHDtd: Transport of W-Hydroxyl Arachidonic Acid, Diffusion | 10-HETE [cytosol] ⇌ 10-HETE [extracellular] | several | - | - | -
r2237: Resistance-Nodulation-Cell Division (Rnd) Tcdb:2.A.60.1.5 | HCO3- [cytosol] + S-glutathionyl-2-4-dinitrobenzene [cytosol] + 10-HETE [extracellular] → 10-HETE [cytosol] + HCO3- [extracellular] + S-glutathionyl-2-4-dinitrobenzene [extracellular] | several | - | SLCO1B3 | 11076396, 14579113
NAHCO3_HCLt: Bicarbonate Transport (HCl/ (Hcl/NaHCO3 Exchange) | chloride [cytosol] + H+ [cytosol] + HCO3- [extracellular] + Na+ [extracellular] ⇌ chloride [extracellular] + H+ [extracellular] + HCO3- [cytosol] + Na+ [cytosol] | several | - | SLC4A10 or SLC4A8 | 14722772
HMR_4956 | 2 chloride [extracellular] + K+ [extracellular] + Na+ [extracellular] → 2 chloride [cytosol] + K+ [cytosol] + Na+ [cytosol] | several | - | SLC12A1 or SLC12A2 | 12739168, 8640224
HMR_5990 | chloride [cytosol] + K+ [cytosol] → chloride [extracellular] + K+ [extracellular] | several | - | SLC12A4 or SLC12A5 or SLC12A7 or SLC12A6 | 12739168, 8663127
HMR_5454 | chloride [extracellular] + 2 Na+ [extracellular] + taurine [extracellular] → chloride [cytosol] + 2 Na+ [cytosol] + taurine [cytosol] | several | - | SLC6A6 | 12719981
BALAPAT1tc2: Transport of 3-Ureidopropionate | chloride [extracellular] + 2 Na+ [extracellular] + 3-ureidopropionate [extracellular] ⇌ 3-ureidopropionate [cytosol] + chloride [cytosol] + 2 Na+ [cytosol] | several | - | - | -